UMP biosynthesis via salvage pathway in Bacillus zhangzhouensis

Class: Pyrimidine metabolism. Proteins placed by automatic annotation (unreviewed entries).

Sub-pathway: UMP from uracil
Step 1 of 1: uracil phosphoribosyltransferase (EC 2.4.2.9). Genes: upp (BA70_10630, A0A081LEA3)
  UMP + diphosphate = 5-phospho-alpha-D-ribose 1-diphosphate + uracil [RHEA:13017]

Sub-pathway: UMP from uridine
Step 1 of 1: uridine/cytidine kinase (EC 2.7.1.48). Genes: udk (BA70_19960, A0A081LBF1)
  cytidine + ATP = CMP + ADP + H(+) [RHEA:24674]
  uridine + ATP = UMP + ADP + H(+) [RHEA:16825]
